Galactosylcyclitol biosynthesis

Organism: Digitaria exilis
Source: Plant Reactome R-DEX-1119341; GO: carbohydrate derivative biosynthetic process (GO:1901137)

Inferred computationally, by protein orthology, from the curated rice pathway; names of forms and residue numbers follow that pathway's proteins.

Parent pathway: Secondary metabolism

Steps (the source gives no order):

Step 1. D-ononitol+galactinol->D-galactosylononitol+myo-inositol
Reaction: D-ononitol + galactinol => D-galactosylononitol + myo-inositol
Location: cytosol
Where:
  galactinol = alpha-D-galactosyl-(1->3)-1D-myo-inositol

Step 2. D-pinitol+galactinol->galactopinitol A+myo-inositol
Reaction: D-pinitol + galactinol => galactopinitol A + myo-inositol
Location: cytosol
Catalysed by: galactosyltransferase family, hexosyltransferase activity (EC 2.4.1)
Where:
  galactosyltransferase family = any of Dexi4A01G0005570, Dexi1A01G0017770, Homologues of galactosyltransferase family protein (LOC_OS12G41956.1), Homologues of galactosyltransferase (LOC_OS09G27950.1), Homologues of galactosyltransferase family protein (LOC_OS08G03670.1)
  Homologues of galactosyltransferase family protein (LOC_OS12G41956.1) = any of Dexi3A01G0035380, Dexi3B01G0037280
  Homologues of galactosyltransferase (LOC_OS09G27950.1) = any of Dexi2B01G0018100, Dexi2A01G0019310
  Homologues of galactosyltransferase family protein (LOC_OS08G03670.1) = any of Dexi6A01G0002790, Dexi6B01G0002690

Genes (8): Dexi1A01G0017770, Dexi2A01G0019310, Dexi2B01G0018100, Dexi3A01G0035380, Dexi3B01G0037280, Dexi4A01G0005570, Dexi6A01G0002790, Dexi6B01G0002690